UDP-alpha-D-xylose biosynthesis in Leadbetterella byssophila DSM 17132

Class: Nucleotide-sugar biosynthesis. Proteins placed by automatic annotation (unreviewed entries).

Other members. Genes: Lbys_0097 (E4RSP3)
